Glycerophospholipid metabolism in Anaerostipes sp 3 2 56FAA (part 1 of 2)
Subsystem of AGORA2 Anaerostipes sp 3 2 56FAA, a genome-scale metabolic model of Anaerostipes sp 3 2 56FAA, version 2.01. It holds 153 reactions and 29 genes.

1. 14-methyl-hexa-decanoyl-ACP[acyl-carrier-protein] transferase (AIHPDCOATA), EC 2.3.1.180
   14-methyl-hexa-decanoyl-ACP + Coenzyme A ⇌ acyl carrier protein + fa12coa,Anteiso-C17:0 CoA Anteisoheptadecanoyl-CoA  (cytosol)
   Genes: 665937.3.peg.1826

2. 2-methylbutanoyl-CoA[acyl-carrier-protein] transferase (2MBCOATA), EC 2.3.1.180
   2-methylbutanoyl-CoA(4-) + acyl carrier protein ⇌ 2-methylbutanoyl-ACP,2-methylbutyryl-ACP + Coenzyme A  (cytosol)
   Genes: 665937.3.peg.1826

3. 12-methyl-tetra-decanoyl-ACP[acyl-carrier-protein] transferase (AIPDCOATA), EC 2.3.1.180
   12-methyl-tetra-decanoyl-ACP + Coenzyme A ⇌ acyl carrier protein + fa4coa,Anteiso-C15:0 CoA Anteisopentadecanoyl-CoA  (cytosol)
   Genes: 665937.3.peg.1826

4. 2-methylpropionyl-CoA[acyl-carrier-protein] transferase (IBCOATA), EC 2.3.1.180
   acyl carrier protein + isobutyryl-CoA(4-) ⇌ 2-methylpropionyl-ACP,isobutyryl-ACP + Coenzyme A  (cytosol)
   Genes: 665937.3.peg.1826

5. 14-methyl-pentadecanoyl-ACP[acyl-carrier-protein] transferase (IHDCOATA), EC 2.3.1.180
   14-methyl-pentadecanoyl-ACP + Coenzyme A ⇌ acyl carrier protein + fa6coa,Iso-C16:0 CoA Isohexadecanoyl-CoA  (cytosol)
   Genes: 665937.3.peg.1826

6. 15-methyl-hexa-decanoyl-ACP[acyl-carrier-protein] transferase (IHPDCOATA), EC 2.3.1.180
   15-methyl-hexa-decanoyl-ACP + Coenzyme A ⇌ acyl carrier protein + fa11coa, Iso-C17:0 CoA Isoheptadecanoyl-CoA  (cytosol)
   Genes: 665937.3.peg.1826

7. 13-methyl-tetra-decanoyl-ACP[acyl-carrier-protein] transferase (IPDCOATA), EC 2.3.1.180
   13-methyl-tetra-decanoyl-ACP + Coenzyme A ⇌ acyl carrier protein + fa3coa,Iso-C15:0 CoA Isopentadecanoyl-CoA  (cytosol)
   Genes: 665937.3.peg.1826

8. 12-methyl-tridecanoyl-ACP[acyl-carrier-protein] transferase (ITDCOATA), EC 2.3.1.180
   12-methyl-tridecanoyl-ACP + Coenzyme A ⇌ acyl carrier protein + fa1coa,Iso-C14:0 CoA Isotetradecanoyl-CoA  (cytosol)
   Genes: 665937.3.peg.1826

9. 3-methylbutanoyl-CoA[acyl-carrier-protein] transferase (IVCOATA), EC 2.3.1.180
   acyl carrier protein + Isovaleryl-CoA ⇌ 3-methylbutanoyl-ACP,isovaleryl-ACP + Coenzyme A  (cytosol)
   Genes: 665937.3.peg.1826

10. hexadecanoyl-ACP[acyl-carrier-protein] transferase (PMTCOATA), EC 2.3.1.180
   Coenzyme A + Palmitoyl-ACP (n-C16:0ACP) ⇌ acyl carrier protein + Palmitoyl-CoA (n-C16:0CoA)  (cytosol)
   Genes: 665937.3.peg.1826

11. stearyl-ACP[acyl-carrier-protein] transferase (STCOATA), EC 2.3.1.180
   Coenzyme A + Octadecanoyl-ACP (n-C18:0ACP) ⇌ acyl carrier protein + Stearoyl-CoA (n-C18:0CoA)  (cytosol)
   Genes: 665937.3.peg.1826

12. tetradecanoyl-ACP[acyl-carrier-protein] transferase (TDCOATA), EC 2.3.1.180
   Coenzyme A + Myristoyl-ACP (n-C14:0ACP) ⇌ acyl carrier protein + Tetradecanoyl-CoA (n-C14:0CoA)  (cytosol)
   Genes: 665937.3.peg.1826

13. myristoyl-1-acylglycerol-3-phosphate O-acyltransferase (ACOAAGPAT140), EC 2.3.1.51
   1-tetradecanoyl-sn-glycerol 3-phosphate + Tetradecanoyl-CoA (n-C14:0CoA) → Coenzyme A + 1,2-ditetradecanoyl-sn-glycerol 3-phosphate  (cytosol)
   Genes: 665937.3.peg.1858 or 665937.3.peg.311

14. CDP-diacylglycerol synthetase (n-C14:0) (DASYN140), EC 2.7.7.41
   CTP + proton + 1,2-ditetradecanoyl-sn-glycerol 3-phosphate → CDP-1,2-ditetradecanoylglycerol + Diphosphate  (cytosol)
   Genes: 665937.3.peg.1255

15. Phosphatidylglycerol synthase (n-C14:0) (PGSA140), EC 2.7.8.5
   CDP-1,2-ditetradecanoylglycerol + Glycerol 3-phosphate → CMP + proton + Phosphatidylglycerophosphate (ditetradecanoyl, n-C14:0)  (cytosol)
   Genes: 665937.3.peg.1219 or 665937.3.peg.679

16. Phosphatidylserine syntase (n-C14:0) (PSSA140), EC 2.7.8.8
   CDP-1,2-ditetradecanoylglycerol + L-serine → CMP + proton + phosphatidylserine (ditetradecanoyl, n-C14:0)  (cytosol)
   Genes: 665937.3.peg.2496

17. Phosphatidylserine decarboxylase (n-C14:0) (PSD140), EC 4.1.1.65
   proton + phosphatidylserine (ditetradecanoyl, n-C14:0) → Carbon dioxide + phosphatidylethanolamine (ditetradecanoyl, n-C14:0)  (cytosol)
   Genes: 665937.3.peg.2497

18. stearoyl-1-acylglycerol-3-phosphate O-acyltransferase (ACOAAGPAT180), EC 2.3.1.51
   1-octadecanoyl-sn-glycerol 3-phosphate + Stearoyl-CoA (n-C18:0CoA) → Coenzyme A + 1,2-dioctadecanoyl-sn-glycerol 3-phosphate  (cytosol)
   Genes: 665937.3.peg.1858 or 665937.3.peg.311

19. CDP-diacylglycerol synthetase (n-C18:0) (DASYN180), EC 2.7.7.41
   CTP + proton + 1,2-dioctadecanoyl-sn-glycerol 3-phosphate → CDP-1,2-dioctadecanoylglycerol + Diphosphate  (cytosol)
   Genes: 665937.3.peg.1255

20. Phosphatidylglycerol synthase (n-C18:0) (PGSA180), EC 2.7.8.5
   CDP-1,2-dioctadecanoylglycerol + Glycerol 3-phosphate → CMP + proton + Phosphatidylglycerophosphate (dioctadecanoyl, n-C18:0)  (cytosol)
   Genes: 665937.3.peg.1219 or 665937.3.peg.679

21. Phosphatidylserine syntase (n-C18:0) (PSSA180), EC 2.7.8.8
   CDP-1,2-dioctadecanoylglycerol + L-serine → CMP + proton + phosphatidylserine (dioctadecanoyl, n-C18:0)  (cytosol)
   Genes: 665937.3.peg.2496

22. Phosphatidylserine decarboxylase (n-C18:0) (PSD180), EC 4.1.1.65
   proton + phosphatidylserine (dioctadecanoyl, n-C18:0) → Carbon dioxide + phosphatidylethanolamine (dioctadecanoyl, n-C18:0)  (cytosol)
   Genes: 665937.3.peg.2497

23. palmitoyl-1-acylglycerol-3-phosphate O-acyltransferase (ACOAAGPAT160), EC 2.3.1.51
   1-hexadecanoyl-sn-glycerol 3-phosphate + Palmitoyl-CoA (n-C16:0CoA) → Coenzyme A + 1,2-dihexadecanoyl-sn-glycerol 3-phosphate  (cytosol)
   Genes: 665937.3.peg.1858 or 665937.3.peg.311

24. CDP-diacylglycerol synthetase (n-C16:0) (DASYN160), EC 2.7.7.41
   CTP + proton + 1,2-dihexadecanoyl-sn-glycerol 3-phosphate → CDP-1,2-dihexadecanoylglycerol + Diphosphate  (cytosol)
   Genes: 665937.3.peg.1255

25. Phosphatidylglycerol synthase (n-C16:0) (PGSA160), EC 2.7.8.5
   CDP-1,2-dihexadecanoylglycerol + Glycerol 3-phosphate → CMP + proton + Phosphatidylglycerophosphate (dihexadecanoyl, n-C16:0)  (cytosol)
   Genes: 665937.3.peg.1219 or 665937.3.peg.679

26. Phosphatidylserine syntase (n-C16:0) (PSSA160), EC 2.7.8.8
   CDP-1,2-dihexadecanoylglycerol + L-serine → CMP + proton + phosphatidylserine (dihexadecanoyl, n-C16:0)  (cytosol)
   Genes: 665937.3.peg.2496

27. Phosphatidylserine decarboxylase (n-C16:0) (PSD160), EC 4.1.1.65
   proton + phosphatidylserine (dihexadecanoyl, n-C16:0) → Carbon dioxide + phosphatidylethanolamine (dihexadecanoyl, n-C16:0)  (cytosol)
   Genes: 665937.3.peg.2497

28. isotetradecanoyl-1-acylglycerol-3-phosphate O-acyltransferase (ACOAAGPATI14), EC 2.3.1.51
   1-isotetradecanoyl-sn-glycerol 3-phosphate (12-methyl-tridecanoyl, iso-C14) + fa1coa,Iso-C14:0 CoA Isotetradecanoyl-CoA → Coenzyme A + proton + 1,2-diisotetradecanoyl-sn-glycerol 3-phosphate (12-methyl-tridecanoyl, iso-C14)  (cytosol)
   Genes: 665937.3.peg.1858 or 665937.3.peg.311

29. isotetradecanoyl-phosphatidate cytidylyltransferase (DASYNI14), EC 2.7.7.41
   CTP + proton + 1,2-diisotetradecanoyl-sn-glycerol 3-phosphate (12-methyl-tridecanoyl, iso-C14) → CDP-1,2-diisotetradecanoylglycerol (12-methyl-tridecanoyl, iso-C14) + Diphosphate  (cytosol)
   Genes: 665937.3.peg.1255

30. isotetradecanoyl-CDPdiacylglycerolsn-glycerol-3-phosphate 3-phosphatidyltransferase (PGSAI14), EC 2.7.8.5
   CDP-1,2-diisotetradecanoylglycerol (12-methyl-tridecanoyl, iso-C14) + Glycerol 3-phosphate → CMP + proton + Phosphatidylglycerophosphate (12-methyltridecanoyl, iso-C14)  (cytosol)
   Genes: 665937.3.peg.1219 or 665937.3.peg.679

31. isotetradecanoyl-CDPdiacylglycerol-serine O-phosphatidyltransferase (PSSAI14), EC 2.7.8.8
   CDP-1,2-diisotetradecanoylglycerol (12-methyl-tridecanoyl, iso-C14) + L-serine → CMP + proton + Phosphatidylserine (12-methyl-tridecanoyl, iso-C14)  (cytosol)
   Genes: 665937.3.peg.2496

32. isotetradecanoyl-phosphatidylserine decarboxylase (PSDI14), EC 4.1.1.65
   proton + Phosphatidylserine (12-methyl-tridecanoyl, iso-C14) → Carbon dioxide + Phosphatidylethanolamine (12-methyl-tridecanoyl, iso-C14)  (cytosol)
   Genes: 665937.3.peg.2497

33. isotetradecanoyl-glycerol-3-phosphate O-acyltransferase (G3PATI14), EC 2.3.1.15
   Glycerol 3-phosphate + proton + fa1coa,Iso-C14:0 CoA Isotetradecanoyl-CoA → 1-isotetradecanoyl-sn-glycerol 3-phosphate (12-methyl-tridecanoyl, iso-C14) + Coenzyme A  (cytosol)
   Genes: 665937.3.peg.2339 and 665937.3.peg.3390

34. isopentadecanoyl-1-acylglycerol-3-phosphate O-acyltransferase (ACOAAGPATI15), EC 2.3.1.51
   1-isopentadecanoyl-sn-glycerol 3-phosphate (13-methyl-tetradecanoyl, iso-C15) + fa3coa,Iso-C15:0 CoA Isopentadecanoyl-CoA → Coenzyme A + proton + 1,2-diisopentadecanoyl-sn-glycerol 3-phosphate (13-methyl-tetradecanoyl, iso-C15)  (cytosol)
   Genes: 665937.3.peg.1858 or 665937.3.peg.311

35. isopentadecanoyl-phosphatidate cytidylyltransferase (DASYNI15), EC 2.7.7.41
   CTP + proton + 1,2-diisopentadecanoyl-sn-glycerol 3-phosphate (13-methyl-tetradecanoyl, iso-C15) → CDP-1,2-diisopentadecanoylglycerol (13-methyl-tetradecanoyl, iso-C15) + Diphosphate  (cytosol)
   Genes: 665937.3.peg.1255

36. isopentadecanoyl-CDPdiacylglycerolsn-glycerol-3-phosphate 3-phosphatidyltransferase (PGSAI15), EC 2.7.8.5
   CDP-1,2-diisopentadecanoylglycerol (13-methyl-tetradecanoyl, iso-C15) + Glycerol 3-phosphate → CMP + proton + Phosphatidylglycerophosphate (13-methyltetradecanoyl, iso-C15)  (cytosol)
   Genes: 665937.3.peg.1219 or 665937.3.peg.679

37. isopentadecanoyl-CDPdiacylglycerol-serine O-phosphatidyltransferase (PSSAI15), EC 2.7.8.8
   CDP-1,2-diisopentadecanoylglycerol (13-methyl-tetradecanoyl, iso-C15) + L-serine → CMP + proton + Phosphatidylserine (13-methyl-tetradecanoyl, iso-C15)  (cytosol)
   Genes: 665937.3.peg.2496

38. isopentadecanoyl-phosphatidylserine decarboxylase (PSDI15), EC 4.1.1.65
   proton + Phosphatidylserine (13-methyl-tetradecanoyl, iso-C15) → Carbon dioxide + Phosphatidylethanolamine (13-methyl-tetradecanoyl, iso-C15)  (cytosol)
   Genes: 665937.3.peg.2497

39. isopentadecanoyl-glycerol-3-phosphate O-acyltransferase (G3PATI15), EC 2.3.1.15
   Glycerol 3-phosphate + proton + fa3coa,Iso-C15:0 CoA Isopentadecanoyl-CoA → 1-isopentadecanoyl-sn-glycerol 3-phosphate (13-methyl-tetradecanoyl, iso-C15) + Coenzyme A  (cytosol)
   Genes: 665937.3.peg.2339 and 665937.3.peg.3390

40. isoheptadecanoyl-1-acylglycerol-3-phosphate O-acyltransferase (ACOAAGPATI17), EC 2.3.1.51
   1-isoheptadecanoyl-sn-glycerol 3-phosphate (15-methyl-hexadecanoyl, iso-C17) + fa11coa, Iso-C17:0 CoA Isoheptadecanoyl-CoA → Coenzyme A + 1,2-diisoheptadecanoyl-sn-glycerol 3-phosphate (15-methyl-hexadecanoyl, iso-C17)  (cytosol)
   Genes: 665937.3.peg.1858 or 665937.3.peg.311

41. isoheptadecanoyl-phosphatidate cytidylyltransferase (DASYNI17), EC 2.7.7.41
   CTP + proton + 1,2-diisoheptadecanoyl-sn-glycerol 3-phosphate (15-methyl-hexadecanoyl, iso-C17) → CDP-1,2-diisoheptadecanoylglycerol (15-methyl-hexadecanoyl, iso-C17) + Diphosphate  (cytosol)
   Genes: 665937.3.peg.1255

42. isoheptadecanoyl-CDPdiacylglycerolsn-glycerol-3-phosphate 3-phosphatidyltransferase (PGSAI17), EC 2.7.8.5
   CDP-1,2-diisoheptadecanoylglycerol (15-methyl-hexadecanoyl, iso-C17) + Glycerol 3-phosphate → CMP + proton + Phosphatidylglycerophosphate (15-methyl-hexadecanoyl, iso-C17)  (cytosol)
   Genes: 665937.3.peg.1219 or 665937.3.peg.679

43. isoheptadecanoyl-CDPdiacylglycerol-serine O-phosphatidyltransferase (PSSAI17), EC 2.7.8.8
   CDP-1,2-diisoheptadecanoylglycerol (15-methyl-hexadecanoyl, iso-C17) + L-serine → CMP + proton + Phosphatidylserine (15-methyl-hexadecanoyl, iso-C17)  (cytosol)
   Genes: 665937.3.peg.2496

44. isoheptadecanoyl-phosphatidylserine decarboxylase (PSDI17), EC 4.1.1.65
   proton + Phosphatidylserine (15-methyl-hexadecanoyl, iso-C17) → Carbon dioxide + Phosphatidylethanolamine (15-methyl-hexadecanoyl, iso-C17)  (cytosol)
   Genes: 665937.3.peg.2497

45. isoheptadecanoyl-glycerol-3-phosphate O-acyltransferase (G3PATI17), EC 2.3.1.15
   Glycerol 3-phosphate + fa11coa, Iso-C17:0 CoA Isoheptadecanoyl-CoA → 1-isoheptadecanoyl-sn-glycerol 3-phosphate (15-methyl-hexadecanoyl, iso-C17) + Coenzyme A  (cytosol)
   Genes: 665937.3.peg.2339 and 665937.3.peg.3390

46. isohexadecanoyl-1-acylglycerol-3-phosphate O-acyltransferase (ACOAAGPATI16), EC 2.3.1.51
   1-isohexadecanoyl-sn-glycerol 3-phosphate (14-methyl-pentadecanoyl, iso-C16) + fa6coa,Iso-C16:0 CoA Isohexadecanoyl-CoA → Coenzyme A + proton + 1,2-diisohexadecanoyl-sn-glycerol 3-phosphate (14-methyl-pentadecanoyl, iso-C16)  (cytosol)
   Genes: 665937.3.peg.1858 or 665937.3.peg.311

47. isohexadecanoyl-phosphatidate cytidylyltransferase (DASYNI16), EC 2.7.7.41
   CTP + proton + 1,2-diisohexadecanoyl-sn-glycerol 3-phosphate (14-methyl-pentadecanoyl, iso-C16) → CDP-1,2-diisohexadecanoylglycerol (14-methyl-pentadecanoyl, iso-C16) + Diphosphate  (cytosol)
   Genes: 665937.3.peg.1255

48. isohexadecanoyl-CDPdiacylglycerolsn-glycerol-3-phosphate 3-phosphatidyltransferase (PGSAI16), EC 2.7.8.5
   CDP-1,2-diisohexadecanoylglycerol (14-methyl-pentadecanoyl, iso-C16) + Glycerol 3-phosphate → CMP + proton + Phosphatidylglycerophosphate (14-methylpentadecanoyl, iso-C16)  (cytosol)
   Genes: 665937.3.peg.1219 or 665937.3.peg.679

49. isohexadecanoyl-CDPdiacylglycerol-serine O-phosphatidyltransferase (PSSAI16), EC 2.7.8.8
   CDP-1,2-diisohexadecanoylglycerol (14-methyl-pentadecanoyl, iso-C16) + L-serine → CMP + proton + Phosphatidylserine (14-methyl-pentadecanoyl, iso-C16)  (cytosol)
   Genes: 665937.3.peg.2496

50. isohexadecanoyl-phosphatidylserine decarboxylase (PSDI16), EC 4.1.1.65
   proton + Phosphatidylserine (14-methyl-pentadecanoyl, iso-C16) → Carbon dioxide + Phosphatidylethanolamine (14-methyl-pentadecanoyl, iso-C16)  (cytosol)
   Genes: 665937.3.peg.2497

51. isohexadecanoyl-glycerol-3-phosphate O-acyltransferase (G3PATI16), EC 2.3.1.15
   Glycerol 3-phosphate + proton + fa6coa,Iso-C16:0 CoA Isohexadecanoyl-CoA → 1-isohexadecanoyl-sn-glycerol 3-phosphate (14-methyl-pentadecanoyl, iso-C16) + Coenzyme A  (cytosol)
   Genes: 665937.3.peg.2339 and 665937.3.peg.3390

52. anteisopentadecanoyl-1-acylglycerol-3-phosphate O-acyltransferase (ACOAAGPATAI15), EC 2.3.1.51
   1-anteisopentadecanoyl-sn-glycerol 3-phosphate (12-methyl-tetradecanoyl, anteiso-C15) + fa4coa,Anteiso-C15:0 CoA Anteisopentadecanoyl-CoA → Coenzyme A + proton + 1,2-dianteisopentadecanoyl-sn-glycerol 3-phosphate (12-methyl-tetradecanoyl, anteiso-C15)  (cytosol)
   Genes: 665937.3.peg.1858 or 665937.3.peg.311

53. anteisopentadecanoyl-phosphatidate cytidylyltransferase (DASYNAI15), EC 2.7.7.41
   CTP + proton + 1,2-dianteisopentadecanoyl-sn-glycerol 3-phosphate (12-methyl-tetradecanoyl, anteiso-C15) → CDP-1,2-dianteisopentadecanoylglycerol (12-methyl-tetradecanoyl, anteiso-C15) + Diphosphate  (cytosol)
   Genes: 665937.3.peg.1255

54. anteisopentadecanoyl-CDPdiacylglycerolsn-glycerol-3-phosphate 3-phosphatidyltransferase (PGSAAI15), EC 2.7.8.5
   CDP-1,2-dianteisopentadecanoylglycerol (12-methyl-tetradecanoyl, anteiso-C15) + Glycerol 3-phosphate → CMP + proton + Phosphatidylglycerophosphate (12-methyl-tetradecanoyl, anteiso-C15)  (cytosol)
   Genes: 665937.3.peg.1219 or 665937.3.peg.679

55. anteisopentadecanoyl-CDPdiacylglycerol-serine O-phosphatidyltransferase (PSSAAI15), EC 2.7.8.8
   CDP-1,2-dianteisopentadecanoylglycerol (12-methyl-tetradecanoyl, anteiso-C15) + L-serine → CMP + proton + Phosphatidylserine (12-methyl-tetradecanoyl, anteiso-C15)  (cytosol)
   Genes: 665937.3.peg.2496

56. anteisopentadecanoyl-phosphatidylserine decarboxylase (PSDAI15), EC 4.1.1.65
   proton + Phosphatidylserine (12-methyl-tetradecanoyl, anteiso-C15) → Carbon dioxide + Phosphatidylethanolamine (12-methyl-tetradecanoyl, anteiso-C15)  (cytosol)
   Genes: 665937.3.peg.2497

57. anteisopentadecanoyl-glycerol-3-phosphate O-acyltransferase (G3PATAI15), EC 2.3.1.15
   fa4coa,Anteiso-C15:0 CoA Anteisopentadecanoyl-CoA + Glycerol 3-phosphate + proton → 1-anteisopentadecanoyl-sn-glycerol 3-phosphate (12-methyl-tetradecanoyl, anteiso-C15) + Coenzyme A  (cytosol)
   Genes: 665937.3.peg.2339 and 665937.3.peg.3390

58. anteisoheptadecanoyl-1-acylglycerol-3-phosphate O-acyltransferase (ACOAAGPATAI17), EC 2.3.1.51
   1-anteisoheptadecanoyl-sn-glycerol 3-phosphate (14-methyl-hexadecanoyl, anteiso-C17) + fa12coa,Anteiso-C17:0 CoA Anteisoheptadecanoyl-CoA → Coenzyme A + 1,2-dianteisoheptadecanoyl-sn-glycerol 3-phosphate (14-methyl-hexadecanoyl, anteiso-C17)  (cytosol)
   Genes: 665937.3.peg.1858 or 665937.3.peg.311

59. anteisoheptadecanoyl-phosphatidate cytidylyltransferase (DASYNAI17), EC 2.7.7.41
   CTP + proton + 1,2-dianteisoheptadecanoyl-sn-glycerol 3-phosphate (14-methyl-hexadecanoyl, anteiso-C17) → CDP-1,2-dianteisoheptadecanoylglycerol (14-methyl-hexadecanoyl, anteiso-C17) + Diphosphate  (cytosol)
   Genes: 665937.3.peg.1255

60. anteisoheptadecanoyl-CDPdiacylglycerolsn-glycerol-3-phosphate 3-phosphatidyltransferase (PGSAAI17), EC 2.7.8.5
   CDP-1,2-dianteisoheptadecanoylglycerol (14-methyl-hexadecanoyl, anteiso-C17) + Glycerol 3-phosphate → CMP + proton + Phosphatidylglycerophosphate (14-methyl-hexadecanoyl, anteiso-C17)  (cytosol)
   Genes: 665937.3.peg.1219 or 665937.3.peg.679

61. anteisoheptadecanoyl-CDPdiacylglycerol-serine O-phosphatidyltransferase (PSSAAI17), EC 2.7.8.8
   CDP-1,2-dianteisoheptadecanoylglycerol (14-methyl-hexadecanoyl, anteiso-C17) + L-serine → CMP + proton + Phosphatidylserine (14-methyl-hexadecanoyl, anteiso-C17)  (cytosol)
   Genes: 665937.3.peg.2496

62. anteisoheptadecanoyl-phosphatidylserine decarboxylase (PSDAI17), EC 4.1.1.65
   proton + Phosphatidylserine (14-methyl-hexadecanoyl, anteiso-C17) → Carbon dioxide + Phosphatidylethanolamine (14-methyl-hexadecanoyl, anteiso-C17)  (cytosol)
   Genes: 665937.3.peg.2497

63. anteisoheptadecanoyl-glycerol-3-phosphate O-acyltransferase (G3PATAI17), EC 2.3.1.15
   fa12coa,Anteiso-C17:0 CoA Anteisoheptadecanoyl-CoA + Glycerol 3-phosphate → 1-anteisoheptadecanoyl-sn-glycerol 3-phosphate (14-methyl-hexadecanoyl, anteiso-C17) + Coenzyme A  (cytosol)
   Genes: 665937.3.peg.2339 and 665937.3.peg.3390

64. myristoyl-cardiolipin synthase (CLPNS140), EC 2.7.8.-
   2 Phosphatidylglycerol (ditetradecanoyl, n-C14:0) ⇌ cardiolipin (tetratetradecanoyl, n-C14:0) + Glycerol  (cytosol)
   Genes: 665937.3.peg.740

65. palmitoyl-cardiolipin synthase (CLPNS160), EC 2.7.8.-
   2 Phosphatidylglycerol (dihexadecanoyl, n-C16:0) ⇌ cardiolipin (tetrahexadecanoyl, n-C16:0) + Glycerol  (cytosol)
   Genes: 665937.3.peg.740

66. stearoyl-cardiolipin synthase (CLPNS180), EC 2.7.8.-
   2 Phosphatidylglycerol (dioctadecanoyl, n-C18:0) ⇌ cardiolipin (tetraoctadecanoyl, n-C18:0) + Glycerol  (cytosol)
   Genes: 665937.3.peg.740

67. anteisopentadecanoyl-cardiolipin synthase (CLPNSAI15), EC 2.7.8.-
   2 Phosphatidylglycerol (12-methyl-tetradecanoyl, anteiso-C15) ⇌ cardiolipin (12-methyl-tetradecanoyl, anteiso-C15) + Glycerol  (cytosol)
   Genes: 665937.3.peg.740

68. anteisoheptadecanoyl-cardiolipin synthase (CLPNSAI17), EC 2.7.8.-
   2 Phosphatidylglycerol (14-methyl-hexadecanoyl, anteiso-C17) ⇌ cardiolipin (14-methyl-hexadecanoyl, anteiso-C17) + Glycerol  (cytosol)
   Genes: 665937.3.peg.740

69. isotetradecanoyl-cardiolipin synthase (CLPNSI14), EC 2.7.8.-
   2 Phosphatidylglycerol (12-methyltridecanoyl, iso-C14) ⇌ cardiolipin (12-methyl-tridecanoyl, iso-C14) + Glycerol  (cytosol)
   Genes: 665937.3.peg.740

70. isopentadecanoyl-cardiolipin synthase (CLPNSI15), EC 2.7.8.-
   2 Phosphatidylglycerol (13-methyltetradecanoyl, iso-C15) ⇌ cardiolipin (13-methyl-tetradecanoyl, iso-C15) + Glycerol  (cytosol)
   Genes: 665937.3.peg.740

71. isohexadecanoyl-cardiolipin synthase (CLPNSI16), EC 2.7.8.-
   2 Phosphatidylglycerol (14-methylpentadecanoyl, iso-C16) ⇌ cardiolipin (14-methyl-pentadecanoyl, iso-C16) + Glycerol  (cytosol)
   Genes: 665937.3.peg.740

72. isoheptadecanoyl-cardiolipin synthase (CLPNSI17), EC 2.7.8.-
   2 Phosphatidylglycerol (15-methyl-hexadecanoyl, iso-C17) ⇌ cardiolipin (15-methyl-hexadecanoyl, iso-C17) + Glycerol  (cytosol)
   Genes: 665937.3.peg.740

73. Glycerol dehydrogenase (GLYCDx), EC 1.1.1.6
   Glycerol + Nicotinamide adenine dinucleotide → glycerone + proton + Nicotinamide adenine dinucleotide - reduced  (cytosol)
   Genes: 665937.3.peg.268 or 665937.3.peg.3267 or 665937.3.peg.656

74. dihydroxyacetone kinase (DHAK), EC 2.7.1.29
   ATP + glycerone → ADP + Dihydroxyacetone phosphate + proton  (cytosol)
   Genes: (665937.3.peg.1812 and 665937.3.peg.1814) or (665937.3.peg.3039 and 665937.3.peg.3040 and 665937.3.peg.3041) or 665937.3.peg.599

75. Glycerol-3-Phosphate Dehydrogenase (NAD) (G3PD1), EC 1.1.1.94
   Glycerol 3-phosphate + Nicotinamide adenine dinucleotide ⇌ Dihydroxyacetone phosphate + proton + Nicotinamide adenine dinucleotide - reduced  (cytosol)
   Genes: 665937.3.peg.3391 or 665937.3.peg.3473 or 665937.3.peg.3494